Organism: Achromobacter dolens. Proteins placed by automatic annotation (unreviewed entries).

Sub-pathway: L-kynurenine from L-tryptophan
Step 1 of 2: tryptophan 2,3-dioxygenase (EC 1.13.11.11). Genes: kynA (LMG26841_03347, A0A6S7DBN5)
  L-tryptophan + O2 = N-formyl-L-kynurenine [RHEA:24536]
Step 2 of 2: arylformamidase (EC 3.5.1.9). Genes: kynB (LMG26841_03349, A0A6S7DE49)
  N-formyl-L-kynurenine + H2O = L-kynurenine + formate + H(+) [RHEA:13009]

Pathway: L-tryptophan degradation via kynurenine pathway (amino-acid degradation) in Achromobacter dolens.
